LPS core biosynthesis in Robertmurraya kyonggiensis

Class: Bacterial outer membrane biogenesis. Proteins placed by automatic annotation (unreviewed entries).

Member: D-glycero-beta-D-manno-heptose-7-phosphate kinase (EC 2.7.1.167); D-glycero-beta-D-manno-heptose 1-phosphate adenylyltransferase (EC 2.7.7.70). Genes: rfaE1 (FA727_19010, A0A4U1CZT5)
  D-glycero-beta-D-manno-heptose 7-phosphate + ATP = D-glycero-beta-D-manno-heptose 1,7-bisphosphate + ADP + H(+) [RHEA:27473]
  D-glycero-beta-D-manno-heptose 1-phosphate + ATP + H(+) = ADP-D-glycero-beta-D-manno-heptose + diphosphate [RHEA:27465]
